Organism: Muribacter muris. Proteins placed by automatic annotation (unreviewed entries).

Member: glutathione gamma-glutamate hydrolase (EC 3.4.19.13); gamma-glutamyltransferase (EC 2.3.2.2). Genes: ggt (RO21_01360, A0A0J5P9Z0)
  an S-substituted glutathione + H2O = an S-substituted L-cysteinylglycine + L-glutamate [RHEA:59468]
  an N-terminal (5-L-glutamyl)-[peptide] + an alpha-amino acid = 5-L-glutamyl amino acid + an N-terminal L-alpha-aminoacyl-[peptide] [RHEA:23904]
  glutathione + H2O = L-cysteinylglycine + L-glutamate [RHEA:28807]

Pathway: glutathione metabolism (sulfur metabolism) in Muribacter muris.
